A KEGG organism pathway
Organism: Lysobacter enzymogenes M497-1 (Prokaryotes > Bacteria > other Gammaproteobacteria > Lysobacter)
Genes are placed on KEGG's reference pathway by orthology. The organism may not use every step.

Reaction sequence 1:
1) Palmitoyl-CoA => trans-Hexadec-2-enoyl-CoA. Palmitoyl-CoA + FAD <=> trans-Hexadec-2-enoyl-CoA + FADH2 (R01279, EC 1.3.8.7, 1.3.99.-). Catalysed by acyl-CoA dehydrogenase: LEN_2704; acyl-CoA dehydrogenase: LEN_3817.
2) trans-Hexadec-2-enoyl-CoA <=> (S)-3-Hydroxyhexadecanoyl-CoA. (S)-3-Hydroxyhexadecanoyl-CoA <=> trans-Hexadec-2-enoyl-CoA + H2O (R04738, EC 4.2.1.17). Catalysed by 3-hydroxyacyl-CoA dehydrogenase / enoyl-CoA hydratase / 3-hydroxybutyryl-CoA epimerase: LEN_3265.
3) (S)-3-Hydroxyhexadecanoyl-CoA <=> 3-Oxopalmitoyl-CoA. (S)-3-Hydroxyhexadecanoyl-CoA + NAD+ <=> 3-Oxopalmitoyl-CoA + NADH + H+ (R04737, EC 1.1.1.35). Catalysed by 3-hydroxyacyl-CoA dehydrogenase / enoyl-CoA hydratase / 3-hydroxybutyryl-CoA epimerase: LEN_3265; 3-hydroxyacyl-CoA dehydrogenase: LEN_2117.
4) 3-Oxopalmitoyl-CoA <=> Tetradecanoyl-CoA + Acetyl-CoA. Tetradecanoyl-CoA + Acetyl-CoA <=> CoA + 3-Oxopalmitoyl-CoA (R03991, EC 2.3.1.16). Catalysed by acetyl-CoA acyltransferase: LEN_2116.
5) Tetradecanoyl-CoA => trans-Tetradec-2-enoyl-CoA. Tetradecanoyl-CoA + FAD <=> trans-Tetradec-2-enoyl-CoA + FADH2 (R03990, EC 1.3.8.7, 1.3.99.-). Catalysed by acyl-CoA dehydrogenase: LEN_2704; acyl-CoA dehydrogenase: LEN_3817.
6) trans-Tetradec-2-enoyl-CoA <=> (S)-3-Hydroxytetradecanoyl-CoA. (S)-3-Hydroxytetradecanoyl-CoA <=> trans-Tetradec-2-enoyl-CoA + H2O (R04740, EC 4.2.1.17). Catalysed by 3-hydroxyacyl-CoA dehydrogenase / enoyl-CoA hydratase / 3-hydroxybutyryl-CoA epimerase: LEN_3265.
7) (S)-3-Hydroxytetradecanoyl-CoA <=> 3-Oxotetradecanoyl-CoA. (S)-3-Hydroxytetradecanoyl-CoA + NAD+ <=> 3-Oxotetradecanoyl-CoA + NADH (R04739, EC 1.1.1.35). Catalysed by 3-hydroxyacyl-CoA dehydrogenase / enoyl-CoA hydratase / 3-hydroxybutyryl-CoA epimerase: LEN_3265; 3-hydroxyacyl-CoA dehydrogenase: LEN_2117.
8) 3-Oxotetradecanoyl-CoA <=> Lauroyl-CoA + Acetyl-CoA. Lauroyl-CoA + Acetyl-CoA <=> CoA + 3-Oxotetradecanoyl-CoA (R03858, EC 2.3.1.16). Catalysed by acetyl-CoA acyltransferase: LEN_2116.
9) Lauroyl-CoA => 2-trans-Dodecenoyl-CoA. Lauroyl-CoA + FAD <=> 2-trans-Dodecenoyl-CoA + FADH2 (R03857, EC 1.3.8.7, 1.3.99.-). Catalysed by acyl-CoA dehydrogenase: LEN_2704; acyl-CoA dehydrogenase: LEN_3817.
10) 2-trans-Dodecenoyl-CoA <=> (S)-3-Hydroxydodecanoyl-CoA. (S)-3-Hydroxydodecanoyl-CoA <=> 2-trans-Dodecenoyl-CoA + H2O (R04170, EC 4.2.1.17). Catalysed by 3-hydroxyacyl-CoA dehydrogenase / enoyl-CoA hydratase / 3-hydroxybutyryl-CoA epimerase: LEN_3265.
11) (S)-3-Hydroxydodecanoyl-CoA <=> 3-Oxododecanoyl-CoA. (S)-3-Hydroxydodecanoyl-CoA + NAD+ <=> 3-Oxododecanoyl-CoA + NADH + H+ (R04741, EC 1.1.1.35). Catalysed by 3-hydroxyacyl-CoA dehydrogenase / enoyl-CoA hydratase / 3-hydroxybutyryl-CoA epimerase: LEN_3265; 3-hydroxyacyl-CoA dehydrogenase: LEN_2117.
12) 3-Oxododecanoyl-CoA <=> Decanoyl-CoA + Acetyl-CoA. Decanoyl-CoA + Acetyl-CoA <=> CoA + 3-Oxododecanoyl-CoA (R04742, EC 2.3.1.16). Catalysed by acetyl-CoA acyltransferase: LEN_2116.
13) Decanoyl-CoA => trans-Dec-2-enoyl-CoA. Decanoyl-CoA + FAD <=> trans-Dec-2-enoyl-CoA + FADH2 (R04754, EC 1.3.8.7, 1.3.99.-). Catalysed by acyl-CoA dehydrogenase: LEN_2704; acyl-CoA dehydrogenase: LEN_3817.
14) trans-Dec-2-enoyl-CoA <=> (S)-Hydroxydecanoyl-CoA. (S)-Hydroxydecanoyl-CoA <=> trans-Dec-2-enoyl-CoA + H2O (R04744, EC 4.2.1.17). Catalysed by 3-hydroxyacyl-CoA dehydrogenase / enoyl-CoA hydratase / 3-hydroxybutyryl-CoA epimerase: LEN_3265.
15) (S)-Hydroxydecanoyl-CoA <=> 3-Oxodecanoyl-CoA. (S)-Hydroxydecanoyl-CoA + NAD+ <=> 3-Oxodecanoyl-CoA + NADH + H+ (R04743, EC 1.1.1.35). Catalysed by 3-hydroxyacyl-CoA dehydrogenase: LEN_2117.
16) 3-Oxodecanoyl-CoA <=> Octanoyl-CoA + Acetyl-CoA. Octanoyl-CoA + Acetyl-CoA <=> CoA + 3-Oxodecanoyl-CoA (R03778, EC 2.3.1.16). Catalysed by acetyl-CoA acyltransferase: LEN_2116.
17) Octanoyl-CoA => trans-Oct-2-enoyl-CoA. Octanoyl-CoA + FAD <=> trans-Oct-2-enoyl-CoA + FADH2 (R03777, EC 1.3.8.7, 1.3.99.-). Catalysed by acyl-CoA dehydrogenase: LEN_2704; acyl-CoA dehydrogenase: LEN_3817.
18) trans-Oct-2-enoyl-CoA <=> (S)-3-Hydroxyoctanoyl-CoA. (S)-3-Hydroxyoctanoyl-CoA <=> trans-Oct-2-enoyl-CoA + H2O (R04746, EC 4.2.1.17). Catalysed by 3-hydroxyacyl-CoA dehydrogenase / enoyl-CoA hydratase / 3-hydroxybutyryl-CoA epimerase: LEN_3265.
19) (S)-3-Hydroxyoctanoyl-CoA <=> 3-Oxooctanoyl-CoA. (S)-3-Hydroxyoctanoyl-CoA + NAD+ <=> 3-Oxooctanoyl-CoA + NADH + H+ (R04745, EC 1.1.1.35). Catalysed by 3-hydroxyacyl-CoA dehydrogenase / enoyl-CoA hydratase / 3-hydroxybutyryl-CoA epimerase: LEN_3265; 3-hydroxyacyl-CoA dehydrogenase: LEN_2117.
20) 3-Oxooctanoyl-CoA <=> Hexanoyl-CoA + Acetyl-CoA. Hexanoyl-CoA + Acetyl-CoA <=> CoA + 3-Oxooctanoyl-CoA (R04747, EC 2.3.1.16). Catalysed by acetyl-CoA acyltransferase: LEN_2116.
21) Hexanoyl-CoA => trans-Hex-2-enoyl-CoA. Hexanoyl-CoA + FAD <=> trans-Hex-2-enoyl-CoA + FADH2 (R04751, EC 1.3.8.7, 1.3.99.-). Catalysed by acyl-CoA dehydrogenase: LEN_2704; acyl-CoA dehydrogenase: LEN_3817.
22) trans-Hex-2-enoyl-CoA <=> (S)-Hydroxyhexanoyl-CoA. (S)-Hydroxyhexanoyl-CoA <=> trans-Hex-2-enoyl-CoA + H2O (R04749, EC 4.2.1.17). Catalysed by 3-hydroxyacyl-CoA dehydrogenase / enoyl-CoA hydratase / 3-hydroxybutyryl-CoA epimerase: LEN_3265.
23) (S)-Hydroxyhexanoyl-CoA <=> 3-Oxohexanoyl-CoA. (S)-Hydroxyhexanoyl-CoA + NAD+ <=> 3-Oxohexanoyl-CoA + NADH + H+ (R04748, EC 1.1.1.35). Catalysed by 3-hydroxyacyl-CoA dehydrogenase / enoyl-CoA hydratase / 3-hydroxybutyryl-CoA epimerase: LEN_3265; 3-hydroxyacyl-CoA dehydrogenase: LEN_2117.
24) 3-Oxohexanoyl-CoA <=> Butanoyl-CoA + Acetyl-CoA. Acetyl-CoA + Butanoyl-CoA <=> CoA + 3-Oxohexanoyl-CoA (R01177, EC 2.3.1.16, 2.3.1.9). Catalysed by acetyl-CoA C-acetyltransferase: LEN_0412, LEN_3032; acetyl-CoA acyltransferase: LEN_2116.
25) Butanoyl-CoA => Crotonoyl-CoA. Butanoyl-CoA + FAD <=> FADH2 + Crotonoyl-CoA (R01175, EC 1.3.8.7, 1.3.99.-). Catalysed by acyl-CoA dehydrogenase: LEN_2704; acyl-CoA dehydrogenase: LEN_3817.
26) Crotonoyl-CoA <=> (S)-3-Hydroxybutanoyl-CoA. (S)-3-Hydroxybutanoyl-CoA <=> Crotonoyl-CoA + H2O (R03026, EC 4.2.1.17). Catalysed by 3-hydroxyacyl-CoA dehydrogenase / enoyl-CoA hydratase / 3-hydroxybutyryl-CoA epimerase: LEN_3265.
27) (S)-3-Hydroxybutanoyl-CoA <=> Acetoacetyl-CoA. (S)-3-Hydroxybutanoyl-CoA + NAD+ <=> Acetoacetyl-CoA + NADH + H+ (R01975, EC 1.1.1.35). Catalysed by 3-hydroxyacyl-CoA dehydrogenase / enoyl-CoA hydratase / 3-hydroxybutyryl-CoA epimerase: LEN_3265; 3-hydroxyacyl-CoA dehydrogenase: LEN_2117.
28) Acetoacetyl-CoA <=> Acetyl-CoA. 2 Acetyl-CoA <=> CoA + Acetoacetyl-CoA (R00238, EC 2.3.1.16, 2.3.1.9). Catalysed by acetyl-CoA C-acetyltransferase: LEN_0412, LEN_3032; acetyl-CoA acyltransferase: LEN_2116.

Further reactions:
- Hexadecanoic acid <=> Palmitoyl-CoA. ATP + Hexadecanoic acid + CoA <=> AMP + Palmitoyl-CoA + Diphosphate (R01280, EC 6.2.1.3). Catalysed by long-chain-fatty-acid---CoA ligase: LEN_2756, fadD (LEN_4368).
- (S)-3-Hydroxybutanoyl-CoA <=> (R)-3-Hydroxybutanoyl-CoA (R03276, EC 5.1.2.3). Catalysed by 3-hydroxyacyl-CoA dehydrogenase / enoyl-CoA hydratase / 3-hydroxybutyryl-CoA epimerase: LEN_3265.
- Glutaryl-CoA => Crotonoyl-CoA. Glutaryl-CoA + FAD <=> FADH2 + Crotonoyl-CoA + CO2 (R02487, EC 1.3.8.6). Catalysed by glutaryl-CoA dehydrogenase: LEN_1983.
- Primary alcohol <=> Aldehyde. Primary alcohol + NAD+ <=> Aldehyde + NADH + H+ (R00623, EC 1.1.1.1). Catalysed by S-(hydroxymethyl)glutathione dehydrogenase / alcohol dehydrogenase: LEN_4602.

Name of this pathway: Fatty acid degradation - Lysobacter enzymogenes M497-1
KEGG pathway lem00071
Class: Metabolism > Lipid metabolism

Modules complete in this genome:
- beta-Oxidation, acyl-CoA synthesis (M00086)
- beta-Oxidation (M00087)
